L-phenylalanine degradation in Pigmentiphaga humi

Class: Amino-acid degradation. Proteins placed by automatic annotation (unreviewed entries).

Sub-pathway: acetoacetate and fumarate from L-phenylalanine
Step 1 of 6: phenylalanine 4-monooxygenase (EC 1.14.16.1). Genes: phhA (PIGHUM_02070, A0A3P4B138)
  (6R)-L-erythro-5,6,7,8-tetrahydrobiopterin + L-phenylalanine + O2 = (4aS,6R)-4a-hydroxy-L-erythro-5,6,7,8-tetrahydrobiopterin + L-tyrosine [RHEA:20273]
Step 4 of 6: homogentisate 1,2-dioxygenase (EC 1.13.11.5). Genes: hmgA (PIGHUM_02473, A0A3P4B3B0)
  homogentisate + O2 = 4-maleylacetoacetate + H(+) [RHEA:15449]

Not placed at a step:
Other members. Genes: PIGHUM_01022 (A0A3P4AY39), PIGHUM_02258 (A0A3P4B2R8), PIGHUM_02474 (A0A3P4B2W4)
